One subsystem of [Clostridium]_celerecrescens_strain_152B_SEED_model (LuisSoares/MMinte), a genome-scale metabolic model of Lacrimispora celerecrescens: 12 reactions and 25 genes.
The model file names no subsystems; reactions are grouped by the subsystem or pathway that their identifiers have in BiGG, VMH, KEGG or MetaCyc, so a group may be only a fragment of its pathway.

1. rxn02313, EC 1.1.1.-
   NADPH + H+ + L-Sorbose 1P <-> NADP + Sorbitol 6-phosphate  (cytosol_0)
   Genes: fig|29354.3.peg.4058 or RefSeq.29354.3.JPME01000029.CDS.59207.60481.fwd

2. ATP:6-deoxy-L-galactose 1-phosphotransferase, EC 2.7.1.52
   ATP + L-Fucose <-> ADP + H+ + L-Fucose 1-phosphate  (cytosol_0)
   Genes: RefSeq.29354.3.JPME01000015.CDS.50752.51711.fwd or fig|29354.3.peg.4057 or fig|29354.3.peg.1995 or RefSeq.29354.3.JPME01000012.CDS.137232.138149.fwd or fig|29354.3.peg.2578

3. D-Glucitol:NAD+ 2-oxidoreductase, EC 1.1.1.124, 1.1.1.138, 1.1.1.14
   NAD + Sorbitol <-> NADH + H+ + D-Fructose  (cytosol_0)
   Genes: fig|29354.3.peg.2716

4. ATP:D-fructose 1-phosphotransferase, EC 2.7.1.3
   ATP + D-Fructose <-> ADP + H+ + D-fructose-1-phosphate  (cytosol_0)
   Genes: RefSeq.29354.3.JPME01000040.CDS.19047.19913.rev

5. ATP:D-fructose-1-phosphate 6-phosphotransferase, EC 2.7.1.56
   ATP + D-fructose-1-phosphate <-> ADP + H+ + D-fructose-1,6-bisphosphate  (cytosol_0)
   Genes: (unknown gene and (RefSeq.29354.3.JPME01000015.CDS.50752.51711.fwd or fig|29354.3.peg.4057 or fig|29354.3.peg.1995 or RefSeq.29354.3.JPME01000012.CDS.137232.138149.fwd or fig|29354.3.peg.2578)) or (RefSeq.29354.3.JPME01000002.CDS.155306.156601.fwd or fig|29354.3.peg.185)

6. D-Fructose 1-phosphate D-glyceraldehyde-3-phosphate-lyase, EC 4.1.2.13
   D-fructose-1-phosphate <-> Glycerone-phosphate + D-Glyceraldehyde  (cytosol_0)
   Genes: fig|29354.3.peg.4199 or fig|29354.3.peg.860

7. L-Rhamnulose-1-phosphate lactaldehyde-lyase, EC 4.1.2.19
   L-Rhamnulose 1-phosphate <-> Glycerone-phosphate + L-Lactaldehyde  (cytosol_0)
   Genes: RefSeq.29354.3.JPME01000025.CDS.64762.65589.rev or fig|29354.3.peg.3713

8. ATP:D-glyceraldehyde 3-phosphotransferase, EC 2.7.1.28
   ATP + D-Glyceraldehyde <-> ADP + H+ + Glyceraldehyde3-phosphate  (cytosol_0)
   Genes: RefSeq.29354.3.JPME01000038.CDS.18915.20072.rev or fig|29354.3.peg.4343 or fig|29354.3.peg.3101

9. L fucose aldose ketose isomerase, EC 5.3.1.25, 5.3.1.3
   L-Fucose <-> L-Fuculose  (cytosol_0)
   Genes: fig|29354.3.peg.4127 or RefSeq.29354.3.JPME01000004.CDS.64623.66116.fwd

10. D allose 6 phosphate aldose ketose isomerase, EC 5.3.1.-
   D-Allose 6-phosphate <-> Allulose 6-phosphate  (cytosol_0)
   Genes: RefSeq.29354.3.JPME01000018.CDS.199972.201375.fwd

11. L-Rhamnose ketol-isomerase, EC 5.3.1.14
   L-Rhamnose <-> L-Rhamnulose  (cytosol_0)
   Genes: fig|29354.3.peg.3714 or fig|29354.3.peg.3714

12. ATP:L-rhamnulose 1-phosphotransferase, EC 2.7.1.5
   ATP + L-Rhamnulose <-> ADP + H+ + L-Rhamnulose 1-phosphate  (cytosol_0)
   Genes: fig|29354.3.peg.3716 or RefSeq.29354.3.JPME01000025.CDS.67257.68690.rev or fig|29354.3.peg.4126

Subsystem: Fructose and mannose metabolism